Pathway: Galactose metabolism - Ammonifex degensii
KEGG pathway adg00052
Organism: Ammonifex degensii (Prokaryotes > Bacteria > Clostridia > Ammonifex)
Derived from the reference map by orthology, which does not show that the pathway is active here.
Class: Metabolism > Carbohydrate metabolism

Galactose degradation, Leloir pathway, galactose => alpha-D-glucose-1P (module M00632, partly present)
Step 1: D-Galactose => alpha-D-Galactose. Reaction R10619. No gene is listed for this step.
Step 2: alpha-D-Galactose => alpha-D-Galactose 1-phosphate. Reaction R01092. No gene is listed for this step.
Step 3: alpha-D-Galactose 1-phosphate + UDP-glucose <=> UDP-alpha-D-galactose + D-Glucose 1-phosphate. UDP-glucose + alpha-D-Galactose 1-phosphate <=> D-Glucose 1-phosphate + UDP-alpha-D-galactose (R00955, EC 2.7.7.12). Catalysed by UDPglucose--hexose-1-phosphate uridylyltransferase: Adeg_0450.
Step 4: UDP-alpha-D-galactose <=> UDP-glucose. UDP-glucose <=> UDP-alpha-D-galactose (R00291, EC 5.1.3.2). Catalysed by UDP-glucose 4-epimerase: Adeg_1969.

Further reactions
* D-Tagatose 6-phosphate <=> D-Tagatose 1,6-bisphosphate. D-Tagatose 6-phosphate + ATP <=> D-Tagatose 1,6-bisphosphate + ADP (R03236, EC 2.7.1.11). Catalysed by 6-phosphofructokinase 1: Adeg_0439; ATP-dependent phosphofructokinase / diphosphate-dependent phosphofructokinase: Adeg_1234.
* D-Tagatose 6-phosphate <=> D-Tagatose 1,6-bisphosphate. CTP + D-Tagatose 6-phosphate <=> CDP + D-Tagatose 1,6-bisphosphate (R03237, EC 2.7.1.11). Catalysed by 6-phosphofructokinase 1: Adeg_0439.
* D-Tagatose 6-phosphate <=> D-Tagatose 1,6-bisphosphate. UTP + D-Tagatose 6-phosphate <=> UDP + D-Tagatose 1,6-bisphosphate (R03238, EC 2.7.1.11). Catalysed by 6-phosphofructokinase 1: Adeg_0439.
* D-Tagatose 6-phosphate <=> D-Tagatose 1,6-bisphosphate. ITP + D-Tagatose 6-phosphate <=> IDP + D-Tagatose 1,6-bisphosphate (R03239, EC 2.7.1.11). Catalysed by 6-phosphofructokinase 1: Adeg_0439.
* alpha-D-Glucose <=> alpha-D-Glucose 6-phosphate. ATP + alpha-D-Glucose <=> ADP + alpha-D-Glucose 6-phosphate (R01786, EC 2.7.1.2). Catalysed by glucokinase: Adeg_1821.
* D-Glucose 1-phosphate <=> UDP-glucose. UTP + D-Glucose 1-phosphate <=> Diphosphate + UDP-glucose (R00289, EC 2.7.7.9). Catalysed by UTP--glucose-1-phosphate uridylyltransferase: Adeg_1970.
* D-Glucose 1-phosphate <=> alpha-D-Glucose 6-phosphate (R00959, EC 5.4.2.2). Catalysed by phosphomannomutase / phosphoglucomutase: Adeg_0496.
